Pathway: Integrated stress response (ISR) signaling pathway - Candidatus Brevifilum fermentans
KEGG pathway abat04156
Organism: Candidatus Brevifilum fermentans (Prokaryotes > Bacteria > Chloroflexota > Brevifilum)
Genes are placed on KEGG's reference pathway by orthology. The organism may not use every step.
Only part of this genome's gene assignments is listed here.
Class: Cellular Processes > Cell growth and death

Genes
* dnaK (CFX1CAM_2072): molecular chaperone DnaK [K04043]
* dnaK (CFX1CAM_2156): molecular chaperone DnaK [K04043]
* groL (CFX1CAM_1876): Cpn60 chaperonin GroEL, large subunit of GroESL [K04077; EC 5.6.1.7]
* htpG (CFX1CAM_0190): molecular chaperone HtpG [K04079]
